chitin degradation I (archaea) in Pylaiella littoralis
Subsystem of phaeogem Pylaiella littoralis, a genome-scale metabolic model of Pylaiella littoralis. It holds 3 reactions and 7 genes.

1. (1->4)-2-acetamido-2-deoxy-beta-D-glucan glycanohydrolase
   chitin + H2O → 2 a chitodextrin  (cytosol)
   Genes: (P_littoralis_Contig806_17_2) or (P_littoralis_Contig923_14_1) or (P_littoralis_Contig35_100_3) or (P_littoralis_Contig15_20_1) or (P_littoralis_Contig940_7_1)

2. N-acetylglucosamine deacetylase
   H2O + N-Acetyl-D-glucosamine ⇌ D-glucosamine + acetate  (cytosol)
   Genes: P_littoralis_Contig232_4_1

3. ADP-dependent N-acetyl-D-glucosamine kinase
   D-glucosamine + ADP → D-glucosamine 6-phosphate + AMP + H+  (cytosol)
   Genes: P_littoralis_Contig569_4_1

Genes: P_littoralis_Contig806_17_2, P_littoralis_Contig923_14_1, P_littoralis_Contig35_100_3, P_littoralis_Contig15_20_1, P_littoralis_Contig940_7_1, P_littoralis_Contig232_4_1, P_littoralis_Contig569_4_1